One subsystem of EMBL GEMs Polycyclovorans algicola TG408, a genome-scale metabolic model of Polycyclovorans algicola TG408: 6 reactions and 9 genes.
The model file names no subsystems; reactions are grouped by the subsystem or pathway that their identifiers have in BiGG, VMH, KEGG or MetaCyc, so a group may be only a fragment of its pathway.

- Isocitrate → Glyoxylate + Succinate in the cytosol. Isocitrate lyase (EC 4.1.3.1), encoded by WP_029891369.1.
- Acetyl-CoA + Glyoxylate + H2O → Coenzyme A + H+ + L-Malate in the cytosol. Malate synthase (EC 2.3.3.9), encoded by WP_029890811.1.
- L-Malate + Nicotinamide adenine dinucleotide phosphate → CO2 + Nicotinamide adenine dinucleotide phosphate - reduced + Pyruvate in the cytosol. Malic enzyme (NADP) (EC 1.1.1.40), encoded by WP_052378341.1.
- H2O + Diphosphate → H+ + 2 Phosphate in the cytosol. Inorganic diphosphatase (EC 3.6.1.1), encoded by WP_029888707.1 or WP_029888881.1 or WP_029889861.1 or WP_029891536.1 or WP_052378530.1.
- H2O + Inorganic triphosphate → H+ + Phosphate + Diphosphate in the cytosol. Inorganic triphosphatase (EC 3.6.1.25), encoded by WP_029888881.1 or WP_029891536.1.
- ATP + Oxaloacetate → ADP + CO2 + Phosphoenolpyruvate in the cytosol. Phosphoenolpyruvate carboxykinase (EC 4.1.1.49), encoded by WP_029890041.1.

Subsystem: Anaplerotic Reactions